Organism: Pisum sativum
Source: MapMan bin assignment (PLAZA 5.0)

Microtubular network (125):
Psat2g131160, Psat6g014600, Psat2g079400, Psat4g205240, Psat7g182360, Psat7g209400, Psat4g079840, Psat6g040560, Psat5g183280, Psat1g042240, Psat5g091400, Psat6g144720, Psat5g298480, Psat0s1206g0080, Psat1g082400, Psat0ss3938g0040, Psat6g017440, Psat6g079880, Psat3g114320, Psat7g033520, Psat7g159920, Psat3g080760, Psat2g168240, Psat5g044920, Psat6g089440,
Psat7g258880, Psat4g026880, Psat5g178680, Psat0s2878g0080, Psat1g027080, Psat3g031920, Psat2g065520, Psat1g170840, Psat4g228400, Psat4g117240, Psat1g154560, Psat7g093840, Psat3g021160, Psat7g043400, Psat7g139880, Psat7g006320, Psat5g263040, Psat0s3135g0280, Psat2g011360, Psat6g175800, Psat6g025280, Psat0ss25160g0080, Psat3g073920, Psat7g105400, Psat6g165160,
Psat4g106800, Psat5g098040, Psat2g005960, Psat7g023080, Psat6g203400, Psat7g033040, Psat3g010920, Psat5g187200, Psat4g097520, Psat4g206560, Psat6g068920, Psat4g085880, Psat1g083320, Psat2g155680, Psat3g028040, Psat6g029160, Psat4g052120, Psat1g095360, Psat5g014680, Psat5g290360, Psat0s2150g0040, Psat7g123720, Psat5g048800, Psat1g211320, Psat5g112680,
Psat6g198160, Psat2g180240, Psat1g037560, Psat5g028760, Psat5g249560, Psat0s3632g0040, Psat3g044800, Psat0s3493g0040, Psat0ss1196g0520, Psat5g003640, Psat6g213200, Psat3g203280, Psat1g129440, Psat4g043840, Psat4g042960, Psat3g140080, Psat7g241640, Psat7g159960, Psat7g122120, Psat6g117880, Psat1g009760, Psat1g165360, Psat5g014280, Psat4g001560, Psat0s1701g0040,
Psat7g206840, Psat2g106200, Psat1g035240, Psat5g281840, Psat6g152280, Psat2g146880, Psat6g118600, Psat4g095920, Psat1g067240, Psat7g076080, Psat4g019760, Psat5g059000, Psat1g109640, Psat7g012000, Psat2g091360, Psat5g166160, Psat3g088680, Psat3g067160, Psat6g091080, Psat5g042080, Psat6g070560, Psat5g171120, Psat4g119320, Psat6g163640, Psat4g043000

Microfilament network (129):
Psat0s118g0040, Psat0s2845g0160, Psat0s2917g0120, Psat0s2975g0040, Psat0s2975g0200, Psat0s3135g0120, Psat0s3161g0320, Psat0s3396g0240, Psat0s3428g0040, Psat0s3583g0040, Psat0s3955g0040, Psat0s4042g0160, Psat0s5010g0080, Psat0s748g0120, Psat1g021000, Psat1g034400, Psat1g043560, Psat1g052320, Psat1g129880, Psat1g145920, Psat1g170480, Psat1g174840, Psat1g177480, Psat1g218960, Psat1g223480,
Psat2g003640, Psat2g010520, Psat2g021360, Psat2g047920, Psat2g049720, Psat2g065440, Psat2g081320, Psat2g082120, Psat2g114160, Psat2g134040, Psat2g142600, Psat2g170920, Psat2g191080, Psat3g005360, Psat3g007440, Psat3g011440, Psat3g024640, Psat3g050400, Psat3g058880, Psat3g062600, Psat3g064320, Psat3g068760, Psat3g072880, Psat3g080960, Psat3g082880,
Psat3g091240, Psat3g100680, Psat3g117760, Psat3g122560, Psat3g150960, Psat3g158720, Psat3g158800, Psat3g166680, Psat3g173920, Psat3g187960, Psat4g003160, Psat4g009240, Psat4g016880, Psat4g049080, Psat4g054640, Psat4g082160, Psat4g112480, Psat4g119680, Psat4g128240, Psat4g157200, Psat4g159640, Psat4g169560, Psat4g206600, Psat4g209880, Psat5g049000,
Psat5g063760, Psat5g076160, Psat5g145760, Psat5g147160, Psat5g160000, Psat5g186840, Psat5g187280, Psat5g199280, Psat5g246920, Psat5g249680, Psat5g254880, Psat5g265840, Psat5g284400, Psat5g289840, Psat6g021960, Psat6g026760, Psat6g028080, Psat6g034880, Psat6g055960, Psat6g059600, Psat6g063800, Psat6g065840, Psat6g100120, Psat6g106400, Psat6g115240,
Psat6g118960, Psat6g129080, Psat6g150640, Psat6g167880, Psat6g189800, Psat6g205880, Psat6g217720, Psat6g233720, Psat7g018120, Psat7g018160, Psat7g034160, Psat7g059080, Psat7g059120, Psat7g065800, Psat7g072360, Psat7g074160, Psat7g082760, Psat7g119120, Psat7g129680, Psat7g136440, Psat7g152080, Psat7g152120, Psat7g175600, Psat7g184520, Psat7g197920,
Psat7g201680, Psat7g201760, Psat7g236400, Psat7g249960

Actin and tubulin folding (25):
Psat0s2458g0160, Psat0s2522g0160, Psat0s3407g0040, Psat0s3755g0120, Psat0s418g0040, Psat0s921g0240, Psat1g114840, Psat1g162400, Psat1g169440, Psat2g010800, Psat2g084800, Psat3g040480, Psat3g130480, Psat3g206440, Psat4g092960, Psat5g065000, Psat5g092720, Psat6g123280, Psat6g145040, Psat6g223560, Psat6g230960, Psat6g233960, Psat7g005560, Psat7g055120, Psat7g065040

Nuclear dynamics (14):
Psat4g111200, Psat6g155400, Psat5g232240, Psat3g191560, Psat5g231200, Psat7g226400, Psat4g080640, Psat2g186000, Psat1g067200, Psat2g081600, Psat4g141920, Psat1g096120, Psat3g194160, Psat5g024120

Plastid movement (14):
Psat4g117240, Psat1g033840, Psat7g004160, Psat6g181200, Psat1g131160, Psat5g043320, Psat6g013120, Psat3g097720, Psat7g024800, Psat0s629g0240, Psat4g119320, Psat4g016920, Psat5g018880, Psat6g023840

Membrane-cell wall interface (6):
Psat2g162280, Psat4g091120, Psat5g203480, Psat6g097400, Psat7g119920, Psat7g184960

Endoplasmic membrane interface (11):
Psat2g176120, Psat4g029400, Psat3g024640, Psat4g071760, Psat7g236080, Psat0s1985g0040, Psat6g148240, Psat7g236120, Psat4g075080, Psat3g161440, Psat6g167880

MapMan bin: Cytoskeleton organisation
Identifier: 20
Child terms with annotated genes: Cytoskeleton organisation > microtubular network (125); Cytoskeleton organisation > microfilament network (129); Cytoskeleton organisation > actin and tubulin folding (25); Cytoskeleton organisation > nuclear dynamics (14); Cytoskeleton organisation > plastid movement (14); Cytoskeleton organisation > cytoskeleton-plasma membrane-cell wall interface (6); Cytoskeleton organisation > endoplasmic reticulum-cytoskeleton-plasma membrane interface (11)
